MapMan bin: Protein homeostasis > ubiquitin-proteasome system > ubiquitin-fold protein conjugation > ubiquitin conjugation (ubiquitylation) > ubiquitin-ligase E3 activities > RING-domain E3 ligase activities > E3 ubiquitin ligase (BRG)
Species: Dioscorea dumetorum
Database: MapMan bin assignment (PLAZA 5.0)
Identifier: 19.2.2.1.4.3.11
Parent bin: Protein homeostasis > ubiquitin-proteasome system > ubiquitin-fold protein conjugation > ubiquitin conjugation (ubiquitylation) > ubiquitin-ligase E3 activities > RING-domain E3 ligase activities

Genes assigned to this bin (5):
- DDU272G0342
- DDU305G0011
- DDU565G0266
- DDU679G0015
- DDU693G0737
